# Mitophagy - animal - Nannospalax galili (Upper Galilee mountains blind mole rat)
KEGG pathway ngi04137
Organism: Nannospalax galili (Upper Galilee mountains blind mole rat) (Eukaryotes > Animals > Mammals > Rodents)
Derived from the reference map by orthology, which does not show that the pathway is active here.
Class: Cellular Processes > Transport and catabolism

Interactions and regulation (reference wiring, genes placed by orthology)
Amfr activates the complex of Uba52 group (Uba52, Rps27a, Ubc, 103747586 [RP-L40e], 108490343 [RP-L40e]) + Mfn1 group (Mfn1, Mfn2, Rhot1, Rhot2, Fkbp8, Tomm70) by ubiquitination.
Smurf1/Smurf2 activates the complex of Uba52 group + Mfn1 group by ubiquitination.
Traf2 activates the complex of Uba52 group + Mfn1 group by ubiquitination.
Marchf5 activates the complex of Uba52 group + Mfn1 group by ubiquitination.
Ambra1 activates Pink1 and Huwe1.
Pink1 activates Bcl2l1 by phosphorylation.
Bcl2l1 inhibits Pgam5.
Pgam5 inhibits Fundc1 by dephosphorylation.
Fundc1 binds Gabarapl2 group (Gabarapl2, Gabarapl1, Gabarap, Map1lc3b, Map1lc3a).
Huwe1 activates the complex of Uba52 group + Mfn1 group by ubiquitination.
The complex of Pink1 + Tomm40l/Tomm40 + Tomm70 + Tomm20l/Tomm20 + Tomm7 activates Siah1, Arih1 and Becn1/Becn2.
The complex of Pink1 + Tomm40l/Tomm40 + Tomm70 + Tomm20l/Tomm20 + Tomm7 activates Park2/103729225 [PARK2] by phosphorylation.
Arih1 activates the complex of Uba52 group + Mfn1 group by ubiquitination.
Siah1 activates the complex of Uba52 group + Mfn1 group by ubiquitination.
Park2/103729225 [PARK2] activates the complex of Uba52 group + Mfn1 group by ubiquitination.
Park2/103729225 [PARK2] inhibits Mfn2.
Mfn2 binds Opa1.
Mul1 activates the complex of Uba52 group + Mfn1 group by ubiquitination.
Tbk1 activates Sqstm1, Calcoco2 and Optn by phosphorylation.
Calcoco2 binds Gabarapl2 group.
Sqstm1 binds Gabarapl2 group.
Optn binds Gabarapl2 group.
Usp8 activates Park2/103729225 [PARK2].
Usp15 inhibits Mfn1 group.
Mfn1 group binds Tax1bp1, Sqstm1, Calcoco2, Optn and Nbr1.
Tax1bp1 binds Gabarapl2 group.
Nbr1 binds Gabarapl2 group.
Usp30 inhibits Mfn1 group.
Csnk2a2/Csnk2a1/Csnk2b inhibits Fundc1 by phosphorylation.
Src inhibits Fundc1 by phosphorylation.
Ulk1 activates Fundc1, Bnip3 and Bnip3l by phosphorylation.
Bnip3l binds Gabarapl2 group.
Bnip3 binds Gabarapl2 group.
Eif2ak3 phosphorylates Eif2s1.
Eif2s1 activates Atf4.
Atf4 induces expression of Park2/103729225 [PARK2].
Hras group (Hras, Kras, Nras, Mras, Rras, Rras2) indirectly activates Hif1a.
Hif1a induces expression of Bnip3 and Bnip3l.
Mapk8/Mapk10/Mapk9 activates Jun by phosphorylation.
E2f1 induces expression of Bnip3.
Rela represses expression of Bnip3.
Bcl2l13 binds Gabarapl2 group.
Fkbp8 binds Gabarapl2 group.
Mul1 binds Gabarapl2 group.
Samm50 binds Gabarapl2 group.
Phb2 binds Gabarapl2 group.
Nlrx1 binds Gabarapl2 group.
Mtx3/Mtx1/Mtx2 binds Gabarapl2 group.
Foxo3 activates Cited2.
Cited2 represses expression of Bnip3l.
Sp1 induces expression of Bnip3l.
Tp53 induces expression of Bnip3l.
Rabgef1 activates Rab5a/Rab5b/Rab5c.
The complex of Mon1b/Mon1a + Ccz1 activates Rab7a/Rab7b.
Park2/103729225 [PARK2] indirectly activates Mitf, Tfeb and Tfe3.
Fis1 activates Tbc1d15/Tbc1d17.
Tbc1d15/Tbc1d17 activates Rab7a/Rab7b.

Genes
Hras (103751075): HRas proto-oncogene, GTPase [K02833]
Uba52 (103726864): ubiquitin-60S ribosomal protein L40 [K02927]
103747586: ubiquitin-60S ribosomal protein L40-like [K02927]
108490343: ubiquitin-like [K02927]
Rps27a (103725707): ribosomal protein S27a [K02977]
Csnk2a2 (103735565): casein kinase 2 alpha 2 [K03097; EC 2.7.11.1]
Csnk2a1 (103751629): casein kinase 2 alpha 1 [K03097; EC 2.7.11.1]
Csnk2b (103724441): casein kinase 2 beta [K03115]
Traf2 (103741188): TNF receptor associated factor 2 [K03173; EC 2.3.2.27]
Eif2s1 (103749287): eukaryotic translation initiation factor 2 subunit alpha [K03237]
Atf4 (103748563): activating transcription factor 4 [K04374]
Mapk8 (103735023): mitogen-activated protein kinase 8 [K04440; EC 2.7.11.24]
Mapk10 (103748972): mitogen-activated protein kinase 10 [K04440; EC 2.7.11.24]
Mapk9 (103749366): mitogen-activated protein kinase 9 [K04440; EC 2.7.11.24]
Jun (103737138): Jun proto-oncogene, AP-1 transcription factor subunit [K04448]
Tp53 (103752115): tumor protein p53 [K04451]
Siah1 (103725299): siah E3 ubiquitin protein ligase 1 [K04506; EC 2.3.2.27]
103729225: E3 ubiquitin-protein ligase parkin-like [K04556; EC 2.3.2.31]
Park2 (103737054): E3 ubiquitin-protein ligase parkin [K04556; EC 2.3.2.31]
Bcl2l1 (103731080): BCL2 like 1 [K04570]
Smurf1 (103726461): SMAD specific E3 ubiquitin protein ligase 1 [K04678; EC 2.3.2.26]
Smurf2 (103740927): SMAD specific E3 ubiquitin protein ligase 2 [K04678; EC 2.3.2.26]
Sp1 (103738561): Sp1 transcription factor [K04684]
Rela (103724994): RELA proto-oncogene, NF-kB subunit [K04735]
Tbk1 (103730726): TANK binding kinase 1 [K05410; EC 2.7.11.10]
Pink1 (103738564): PTEN induced putative kinase 1 [K05688; EC 2.7.11.1]
Src (103752029): SRC proto-oncogene, non-receptor tyrosine kinase [K05704; EC 2.7.10.2]
Mfn2 (103747475): mitofusin 2 [K06030; EC 3.6.5.-]
Samm50 (103743432): outer membrane protein insertion porin family [K07277]
Kras (103736717): KRAS proto-oncogene, GTPase [K07827]
Nras (103734938): neuroblastoma RAS viral oncogene homolog [K07828]
Rras (103743672): related RAS viral (r-ras) oncogene homolog [K07829]
Rras2 (103750424): related RAS viral (r-ras) oncogene homolog 2 [K07830]
Mras (103737601): muscle RAS oncogene homolog [K07831]
Rhot1 (103746083): mitochondrial Rho GTPase 1 [K07870; EC 3.6.5.-]
Rhot2 (103752389): mitochondrial Rho GTPase 2 [K07871; EC 3.6.5.-]
Rab5a (103734275): RAB5A, member RAS oncogene family [K07887]
Rab5b (103746496): RAB5B, member RAS oncogene family [K07888]
Rab5c (103735889): RAB5C, member RAS oncogene family [K07889]
Rab7a (103730339): RAB7A, member RAS oncogene family [K07897; EC 3.6.5.2]
Rab7b (103725943): RAB7B, member RAS oncogene family [K07898]
Hif1a (103747967): hypoxia inducible factor 1 alpha subunit [K08268]
Becn1 (103735917): beclin 1 [K08334]
Becn2 (103746908): beclin 2 [K08334]
Gabarapl2 (103725661): GABA type A receptor associated protein like 2 [K08341]
Gabarapl1 (103745480): GABA type A receptor associated protein like 1 [K08341]
Gabarap (103752156): GABA type A receptor-associated protein [K08341]
Ubc (103739010): ubiquitin C [K08770]
Eif2ak3 (103740131): eukaryotic translation initiation factor 2 alpha kinase 3 [K08860; EC 2.7.11.1]
Tfe3 (103741661): transcription factor binding to IGHM enhancer 3 [K09105]
Foxo3 (103749566): forkhead box O3 [K09408]
Mitf (103729150): melanogenesis associated transcription factor [K09455]
Fkbp8 (103726866): FK506 binding protein 8 [K09574; EC 5.2.1.8]
Map1lc3b (103740023): microtubule associated protein 1 light chain 3 beta [K10435]
Map1lc3a (103745871): microtubule associated protein 1 light chain 3 alpha [K10435]
Huwe1 (103747333): HECT, UBA and WWE domain containing 1, E3 ubiquitin protein ligase [K10592; EC 2.3.2.26]
Amfr (103749857): autocrine motility factor receptor [K10636; EC 2.3.2.36]
Marchf5 (103747263): membrane associated ring-CH-type finger 5 [K10660; EC 2.3.2.27]
Tomm40l (103745947): mitochondrial import receptor subunit TOM40 [K11518]
Tomm40 (103749169): mitochondrial import receptor subunit TOM40 [K11518]
Usp8 (103733046): ubiquitin specific peptidase 8 [K11839; EC 3.4.19.12]
Usp30 (103746691): ubiquitin specific peptidase 30 [K11851; EC 3.4.19.12]
Arih1 (103736849): ariadne RBR E3 ubiquitin protein ligase 1 [K11968; EC 2.3.2.31]
Nlrx1 (103727893): NLR family member X1 [K12653]
Vcp (103741554): valosin containing protein [K13525]
Sqstm1 (103749374): sequestosome 1 [K14381]
Bnip3 (103725822): BCL2 interacting protein 3 [K15464]
Bnip3l (103732391): BCL2 interacting protein 3 like [K15465]
Bcl2l13 (103745897): Bcl-2-like protein 13 [K15485]
Tfeb (103725806): transcription factor EB [K15590]
Pgam5 (103750600): PGAM family member 5, mitochondrial serine\/threonine protein phosphatase [K15637; EC 3.1.3.16]
Mul1 (103738560): mitochondrial E3 ubiquitin protein ligase 1 [K15688; EC 2.3.2.27]
Opa1 (103738853): OPA1, mitochondrial dynamin like GTPase [K17079; EC 3.6.5.5]
Phb2 (103727491): prohibitin 2 [K17081]
E2f1 (103751571): E2F transcription factor 1 [K17454]
Tomm70 (103732624): mitochondrial import receptor subunit TOM70 [K17768]
Tomm20l (103739258): mitochondrial import receptor subunit TOM20 [K17770]
Tomm20 (103745120): mitochondrial import receptor subunit TOM20 [K17770]
Tomm7 (103740778): translocase of outer mitochondrial membrane 7 [K17771]
Mtx3 (103750280): metaxin [K17776]
Mtx1 (103750970): metaxin [K17776]
Mtx2 (103751779): metaxin [K17776]
Atg9a (103727745): autophagy related 9A [K17907]
Atg9b (103745367): autophagy related 9B [K17907]
Fis1 (103728628): mitochondrial fission 1 protein [K17969]
Ambra1 (103748789): autophagy and beclin 1 regulator 1 [K17985]
Fundc1 (103747053): FUN14 domain containing 1 [K17986]
Nbr1 (103751920): NBR1, autophagy cargo receptor [K17987]
Tbc1d17 (103743683): TBC1 domain family member 17 [K19945]
Optn (103746370): optineurin [K19946]
Rabgef1 (103738941): RAB guanine nucleotide exchange factor 1 [K20131]
Tbc1d15 (103735332): TBC1 domain family member 15 [K20168]
Mon1b (103725655): MON1 homolog B, secretory trafficking associated [K20195]
Mon1a (103750170): MON1 homolog A, secretory trafficking associated [K20195]
Usp15 (103744407): ubiquitin specific peptidase 15 [K21343; EC 3.4.19.12]
Tax1bp1 (103740827): Tax1 binding protein 1 [K21347]
Calcoco2 (103738354): calcium binding and coiled-coil domain 2 [K21348]
Mfn1 (103738593): mitofusin 1 [K21356; EC 3.6.5.-]
Ulk1 (103750609): unc-51 like autophagy activating kinase 1 [K21357; EC 2.7.11.1]
Cited2 (103724880): Cbp/p300-interacting transactivator 2 [K21361]
Ccz1 (103726450): CCZ1 homolog, vacuolar protein trafficking and biogenesis associated [K27045]
